Pantothenate and CoA biosynthesis - Streptomyces cynarae
KEGG pathway scyn00770
Organism: Streptomyces cynarae (Prokaryotes > Bacteria > Actinomycetota > Streptomyces)
Derived from the reference map by orthology, which does not show that the pathway is active here.
Class: Metabolism > Metabolism of cofactors and vitamins

Pantothenate biosynthesis, valine/L-aspartate => pantothenate (module M00119, complete in this genome):
Step 1: L-Valine <=> 3-Methyl-2-oxobutanoic acid. L-Valine + 2-Oxoglutarate <=> 3-Methyl-2-oxobutanoic acid + L-Glutamate (R01214, EC 2.6.1.42). Catalysed by branched-chain amino acid aminotransferase: N8I84_08430, N8I84_27965.
Step 2: 3-Methyl-2-oxobutanoic acid => 2-Dehydropantoate. 5,10-Methylenetetrahydrofolate + 3-Methyl-2-oxobutanoic acid + H2O <=> Tetrahydrofolate + 2-Dehydropantoate (R01226, EC 2.1.2.11). Catalysed by 3-methyl-2-oxobutanoate hydroxymethyltransferase: panB (N8I84_12450).
Step 3: 2-Dehydropantoate <=> (R)-Pantoate. (R)-Pantoate + NADP+ <=> 2-Dehydropantoate + NADPH + H+ (R02472, EC 1.1.1.169). Catalysed by 2-dehydropantoate 2-reductase: N8I84_30675, N8I84_32700, N8I84_38740.
Step 4: New starting compound: L-Aspartate => beta-Alanine. L-Aspartate <=> beta-Alanine + CO2 (R00489, EC 4.1.1.11). Catalysed by aspartate 1-decarboxylase: N8I84_05900.
Step 5: (R)-Pantoate + beta-Alanine => Pantothenate. ATP + (R)-Pantoate + beta-Alanine <=> AMP + Diphosphate + Pantothenate (R02473, EC 6.3.2.1). Catalysed by pantoate--beta-alanine ligase: panC (N8I84_22695).

Coenzyme A biosynthesis, pantothenate => CoA (module M00120, complete in this genome):
Step 1: Pantothenate => D-4'-Phosphopantothenate. ATP + Pantothenate <=> ADP + D-4'-Phosphopantothenate (R03018, EC 2.7.1.33). Catalysed by type I pantothenate kinase: coaA (N8I84_24115); type III pantothenate kinase: N8I84_22710.
Step 2: D-4'-Phosphopantothenate => (R)-4'-Phosphopantothenoyl-L-cysteine. CTP + D-4'-Phosphopantothenate + L-Cysteine <=> CMP + Diphosphate + (R)-4'-Phosphopantothenoyl-L-cysteine (R04231, EC 6.3.2.5). Catalysed by phosphopantothenoylcysteine decarboxylase / phosphopantothenate---cysteine ligase: coaBC (N8I84_08055).
Step 3: (R)-4'-Phosphopantothenoyl-L-cysteine => Pantetheine 4'-phosphate. (R)-4'-Phosphopantothenoyl-L-cysteine <=> Pantetheine 4'-phosphate + CO2 (R03269, EC 4.1.1.36). Catalysed by phosphopantothenoylcysteine decarboxylase / phosphopantothenate---cysteine ligase: coaBC.
Step 4: Pantetheine 4'-phosphate <=> Dephospho-CoA. ATP + Pantetheine 4'-phosphate <=> Diphosphate + Dephospho-CoA (R03035, EC 2.7.7.3). Catalysed by pantetheine-phosphate adenylyltransferase: coaD (N8I84_28210).
Step 5: Dephospho-CoA => CoA. ATP + Dephospho-CoA <=> ADP + CoA (R00130, EC 2.7.1.24). Catalysed by dephospho-CoA kinase: coaE (N8I84_11085).

Further reactions:
  3-Aminopropanal => beta-Alanine. 3-Aminopropanal + NAD+ + H2O <=> beta-Alanine + NADH + H+ (R00904, EC 1.2.1.3). Catalysed by aldehyde dehydrogenase (NAD+): N8I84_03610, N8I84_06020, N8I84_09395, N8I84_12915, N8I84_22545, N8I84_24940.
  CoA + Apo-[acyl-carrier protein] => Acyl-carrier protein + Adenosine 3',5'-bisphosphate. CoA + Apo-[acyl-carrier protein] <=> Adenosine 3',5'-bisphosphate + Acyl-carrier protein (R01625, EC 2.7.8.7, 2.7.8.-). Catalysed by holo-[acyl-carrier protein] synthase: N8I84_24155; 4'-phosphopantetheinyl transferase: N8I84_12715.
  Pyruvate => (S)-2-Acetolactate. (S)-2-Acetolactate + CO2 <=> 2 Pyruvate (R00226, EC 2.2.1.6). Catalysed by acetolactate synthase I/II/III large subunit: N8I84_15270, N8I84_27895; acetolactate synthase I/III small subunit: ilvN (N8I84_27900).
  (S)-2-Acetolactate => (R)-2,3-Dihydroxy-3-methylbutanoate. (R)-2,3-Dihydroxy-3-methylbutanoate + NADP+ <=> (S)-2-Acetolactate + NADPH + H+ (R04439, EC 1.1.1.86). Catalysed by ketol-acid reductoisomerase: ilvC (N8I84_27905).
  (R)-2,3-Dihydroxy-3-methylbutanoate => 3-Methyl-2-oxobutanoic acid. (R)-2,3-Dihydroxy-3-methylbutanoate <=> 3-Methyl-2-oxobutanoic acid + H2O (R04441, EC 4.2.1.9). Catalysed by dihydroxy-acid dehydratase: ilvD (N8I84_22840).
  5,6-Dihydrouracil => 3-Ureidopropionate. 5,6-Dihydrouracil + H2O <=> 3-Ureidopropionate (R02269, EC 3.5.2.2). Catalysed by dihydropyrimidinase: hydA (N8I84_32020).
  3-Ureidopropionate => beta-Alanine. 3-Ureidopropionate + H2O <=> beta-Alanine + CO2 + Ammonia (R00905, EC 3.5.1.6). Catalysed by beta-ureidopropionase: N8I84_32000, N8I84_32015; beta-ureidopropionase / N-carbamoyl-L-amino-acid hydrolase: N8I84_16865, N8I84_41340.
  Pantetheine => Pantetheine 4'-phosphate. ATP + Pantetheine <=> ADP + Pantetheine 4'-phosphate (R02971, EC 2.7.1.33). Catalysed by type I pantothenate kinase: coaA; type III pantothenate kinase: N8I84_22710.
  N-((R)-Pantothenoyl)-L-cysteine => (R)-4'-Phosphopantothenoyl-L-cysteine. ATP + N-((R)-Pantothenoyl)-L-cysteine <=> ADP + (R)-4'-Phosphopantothenoyl-L-cysteine (R04391, EC 2.7.1.33). Catalysed by type I pantothenate kinase: coaA; type III pantothenate kinase: N8I84_22710.

Modules complete in this genome:
  Valine/isoleucine biosynthesis, pyruvate => valine / 2-oxobutanoate => isoleucine (M00019)
  Pantothenate biosynthesis, valine/L-aspartate => pantothenate (M00119)
  Coenzyme A biosynthesis, pantothenate => CoA (M00120)
